AGORA2 Acidaminococcus fermentans DSM 20731, a genome-scale metabolic model of Acidaminococcus fermentans DSM 20731: subsystems with one or two reactions

Aminobenzoate degradation
- 4-hydroxybenzoate + H+ <-> CO2 + Phenol in the cytosol. 4 hydroxybenzoate carboxy lyase phenol forming, encoded by g.2555.peg.1729.
- 4-nitrophenyl phosphate(2-) + H2O -> H+ + phosphate + 4-Hydroxynitrobenzene, p-Nitrophenol in the cytosol. 4-Nitrophenyl phosphate phosphohydrolase (EC 3.1.3.1, 3.1.3.2, 3.1.3.41), encoded by g.2555.peg.252.

Beta-alanine metabolism
- 4-Aminobutanal + H2O + NAD+ -> 4-Aminobutanoate + 2 H+ + NADH in the cytosol. Aminobutyraldehyde Dehydrogenase (EC 1.2.1.-, 1.2.1.19, 1.2.1.3), encoded by g.2555.peg.653.

Ubiquinone and other terpenoid-quinone biosynthesis
- 2-Demethylmenaquinone 8 + S-Adenosyl-L-methionine <-> S-Adenosyl-L-homocysteine + H+ + Menaquinone 8 in the cytosol. S-adenosylmethione:2-demthylmenaquinone methyltransferase (menaquinone 8), no gene assigned.

Benzoate degradation
- 2-Carboxy-2,5-dihydro-5-oxofuran-2-acetate + H+ -> 5-Oxo-4,5-dihydrofuran-2-acetate + CO2 in the cytosol. 4-carboxymuconolactone decarboxylase (EC 4.1.1.44), encoded by g.2555.peg.633 or g.2555.peg.1663 or g.2555.peg.1401.

Heme synthesis
- Coproporphyrinogen III + 2 H+ + O2 -> 2 CO2 + 2 H2O + Protoporphyrinogen IX in the cytosol. Coproporphyrinogen Oxidase (O2 Required) (EC 1.3.3.3), encoded by g.2555.peg.1600.
- H2O + 4 Porphobilinogen -> Hydroxymethylbilane + 4 Ammonium in the cytosol. Hydroxymethylbilane Synthase (EC 2.5.1.61, 4.3.1.8), encoded by g.2555.peg.1978.

Nucleotide sugar metabolism
- dTTP + D-Glucose 1-phosphate + H+ -> dTDP-glucose(2-) + Diphosphate in the cytosol. Glucose-1-Phosphate Thymidylyltransferase (EC 2.7.7.24), encoded by g.2555.peg.1662.
- dTDP-glucose(2-) -> dTDP-4-dehydro-6-deoxy-alpha-D-glucose(2-) + H2O in the cytosol. DTDPglucose 4, 6-Dehydratase (EC 4.2.1.46), encoded by g.2555.peg.1777 or g.2555.peg.1455.

Galactose metabolism
- D-Glucose 1-phosphate + H+ + UTP <-> Diphosphate + UDPglucose in the cytosol. UTP-Glucose-1-Phosphate Uridylyltransferase (EC 2.7.7.9), encoded by g.2555.peg.1262 or g.2555.peg.193.
- UDPglucose <-> UDP-D-galactose(2-) in the cytosol. UDPglucose 4-Epimerase (EC 5.1.3.2), encoded by g.2555.peg.1372 or g.2555.peg.64.

tRNA Charging
- ATP + L-glutamate + tRNA (Glu) -> AMP + L-Glutamyl-tRNA(Glu) + Diphosphate in the cytosol. Glutamyl-tRNA synthetase (EC 6.1.1.17), encoded by g.2555.peg.1616 or g.2555.peg.1269.

Tetrahydrobiopterin metabolism
- GTP + H2O -> 7,8-dihydroneopterin 3-triphosphate(4-) + Formate + H+ in the cytosol. GTP Cyclohydrolase I (EC 3.5.4.16), encoded by 591001.3.1199_2.peg.

Squalene and cholesterol synthesis
- Isopentenyl diphosphate <-> Dimethylallyl diphosphate in the cytosol. Isopentenyl-Diphosphate D-Isomerase (EC 5.3.3.2), encoded by g.2555.peg.295.

Taurine and hypotaurine metabolism
- L-cysteate(1-) + H+ -> CO2 + Taurine in the cytosol. 3-Sulfoalanine Carboxy-Lyase (EC 4.1.1.15, 4.1.1.29), encoded by g.2555.peg.952 or g.2555.peg.1244.

Oxidative phosphorylation
- H2O + Diphosphate -> H+ + 2 phosphate in the cytosol. Inorganic Diphosphatase (EC 3.6.1.1), encoded by g.2555.peg.191 or g.2555.peg.1093.

Vitamin A metabolism
- NAD+ + All-trans-Retinol <-> H+ + NADH + All-trans-Retinal in the cytosol. Retinol Dehydrogenase (All-Trans) (EC 1.1.1.1, 1.1.1.105), encoded by g.2555.peg.1706.

Carbon fixation in photosynthetic organisms
- H2O + Sedoheptulose 1,7-bisphosphate -> phosphate + Sedoheptulose 7-phosphate in the cytosol. Sedoheptulose 1,7-bisphosphate 1-phosphohydrolase, encoded by g.2555.peg.33.

ROS detoxification
- Hydrogen peroxide + Reduced thioredoxin -> 2 H2O + Oxidized thioredoxin in the cytosol. hydrogen peroxide reductase (thioredoxin) (EC 1.11.1.7), encoded by g.2555.peg.260 or g.2555.peg.1968.

Zeatin biosynthesis
- 2-[(2R,5Z)-2-Carboxy-4-methylthiazol-5(2H)-ylidene]ethyl phosphate <-> 4-Methyl-5-[2-(phosphonooxy)ethyl]-1,3-thiazole-2-carboxylate in the cytosol. Thiazole tautomerase (TenI), encoded by 591001.3.1173_3.peg.

Bile acid synthesis
- NAD+ + 5beta-cholestane-3alpha,7alpha,26-triol <-> H+ + NADH + 3alpha,7alpha-dihydroxy-5beta-cholestan-26-al in the cytosol. Alcohol Dehydrogenase Bile Acid Biosynthesis, encoded by g.2555.peg.1706.